ABA biosynthesis and mediated signaling

Organism: Nicotiana attenuata
Source: Plant Reactome R-NAT-3899368

Inferred computationally, by protein orthology, from the curated rice pathway; names of forms and residue numbers follow that pathway's proteins.

Part of: Hormone signaling, transport, and metabolism
Child pathways:
- Abscisic acid biosynthesis
- Abscisic acid (ABA) mediated signaling

Members (sub-pathways included) (24): A4A49_05587, AAO3_0, ABA2_0, ABA2_2, ABI2, CPK4_1, CPK5, HAB1_0, HAB1_1, KAT1, KAT2, LOC109211550, LOC109216196, LOC109227038, LOC109243862, NCED1, NCED3_1, PP2CA_0, PP2CA_1, SAPK10, SLAC1, SRK2E_0, SRK2E_1, SRK2E_2